Organism: Escherichia coli Nissle 1917
Source: ECOL316435-WGSCyc 22.0 (computationally predicted pathway/genome database)

Steps:
1. chorismate => prephenate (EC 5.4.99.5)
   enzyme: Chorismate mutase I, encoded by GNBM-4176, GNBM-4175
2. prephenate + NAD+ => 4-hydroxyphenylpyruvate + CO2 + NADH (EC 1.3.1.12)
   enzyme: Chorismate mutase I, encoded by GNBM-4176
3. 4-hydroxyphenylpyruvate + L-glutamate <=> L-tyrosine + 2-oxoglutarate (EC 2.6.1.5)
   no enzyme is linked to this step in the database

Genes (3): GNBM-4176, GNBM-4175, GNBM-3801

This is the pathway tyrosine biosynthesis I

Identifier: TYRSYN
Pathway class: L-tyrosine Biosynthesis
Part of: superpathway of phenylalanine, tyrosine, and tryptophan biosynthesis; superpathway of tyrosine biosynthesis
Linked pathways: chorismate -> chorismate biosynthesis I; prephenate -> phenylalanine biosynthesis I; 4-hydroxyphenylpyruvate -> factor 420 biosynthesis II (mycobacteria)
Evidence: computational
